# Valine, leucine and isoleucine degradation - Devosia sp. H5989
KEGG pathway deq00280
Organism: Devosia sp. H5989 (Prokaryotes > Bacteria > Alphaproteobacteria > Devosia)
The steps and any description are KEGG's general ones. This genome's genes are matched to them by orthology.
Class: Metabolism > Amino acid metabolism

Propanoyl-CoA metabolism, propanoyl-CoA => succinyl-CoA (module M00741, complete in this genome):
1. Propanoyl-CoA => (S)-Methylmalonyl-CoA. ATP + Propanoyl-CoA + HCO3- <=> ADP + Orthophosphate + (S)-Methylmalonyl-CoA (R01859, EC 6.4.1.3). Catalysed by propionyl-CoA carboxylase alpha subunit: XM25_12480; propionyl-CoA carboxylase beta subunit: XM25_12490.
2. (S)-Methylmalonyl-CoA <=> (R)-Methylmalonyl-CoA. (R)-Methylmalonyl-CoA <=> (S)-Methylmalonyl-CoA (R02765, EC 5.1.99.1). Catalysed by methylmalonyl-CoA/ethylmalonyl-CoA epimerase: XM25_12470.
3. (R)-Methylmalonyl-CoA <=> Succinyl-CoA (R00833, EC 5.4.99.2). Catalysed by methylmalonyl-CoA mutase: XM25_12475.

Further reactions:
  L-Leucine <=> 4-Methyl-2-oxopentanoate. L-Leucine + 2-Oxoglutarate <=> 4-Methyl-2-oxopentanoate + L-Glutamate (R01090, EC 2.6.1.42). Catalysed by branched-chain amino acid aminotransferase: XM25_12230.
  Enzyme N6-(dihydrolipoyl)lysine => Enzyme N6-(lipoyl)lysine. Enzyme N6-(dihydrolipoyl)lysine + NAD+ <=> Enzyme N6-(lipoyl)lysine + NADH + H+ (R07618, EC 1.8.1.4). Catalysed by dihydrolipoyl dehydrogenase: XM25_17270, XM25_06725.
  2-Methylbut-2-enoyl-CoA => (2S,3S)-3-Hydroxy-2-methylbutanoyl-CoA. (2S,3S)-3-Hydroxy-2-methylbutanoyl-CoA <=> 2-Methylbut-2-enoyl-CoA + H2O (R04204, EC 4.2.1.17). Catalysed by 3-hydroxyacyl-CoA dehydrogenase / enoyl-CoA hydratase / 3-hydroxybutyryl-CoA epimerase: XM25_14550.
  (2S,3S)-3-Hydroxy-2-methylbutanoyl-CoA <=> 2-Methylacetoacetyl-CoA. (2S,3S)-3-Hydroxy-2-methylbutanoyl-CoA + NAD+ <=> 2-Methylacetoacetyl-CoA + NADH + H+ (R04203, EC 1.1.1.35). Catalysed by 3-hydroxyacyl-CoA dehydrogenase / enoyl-CoA hydratase / 3-hydroxybutyryl-CoA epimerase: XM25_14550.
  Acetyl-CoA <=> Acetoacetyl-CoA. 2 Acetyl-CoA <=> CoA + Acetoacetyl-CoA (R00238, EC 2.3.1.9). Catalysed by acetyl-CoA C-acetyltransferase: XM25_14545, XM25_08380.
  2-Methylprop-2-enoyl-CoA => (S)-3-Hydroxyisobutyryl-CoA. 2-Methylprop-2-enoyl-CoA + H2O <=> (S)-3-Hydroxyisobutyryl-CoA (R04224, EC 4.2.1.17). Catalysed by 3-hydroxyacyl-CoA dehydrogenase / enoyl-CoA hydratase / 3-hydroxybutyryl-CoA epimerase: XM25_14550.
  (S)-3-Hydroxyisobutyrate <=> (S)-Methylmalonate semialdehyde. (S)-3-Hydroxyisobutyrate + NAD+ <=> (S)-Methylmalonate semialdehyde + NADH + H+ (R05066, EC 1.1.1.31). Catalysed by 3-hydroxyisobutyrate dehydrogenase: XM25_00320.
  (S)-Methylmalonate semialdehyde => Methylmalonate. (S)-Methylmalonate semialdehyde + NAD+ + H2O <=> Methylmalonate + NADH + H+ (R03869, EC 1.2.1.3). Catalysed by aldehyde dehydrogenase (NAD+): XM25_19245, XM25_22185.
  3-Methylcrotonyl-CoA <=> 3-Hydroxyisovaleryl-CoA. 3-Hydroxyisovaleryl-CoA <=> 3-Methylcrotonyl-CoA + H2O (R04137, EC 4.2.1.17). Catalysed by 3-hydroxyacyl-CoA dehydrogenase / enoyl-CoA hydratase / 3-hydroxybutyryl-CoA epimerase: XM25_14550.
  Acetoacetate => Acetoacetyl-CoA. ATP + Acetoacetate + CoA <=> AMP + Diphosphate + Acetoacetyl-CoA (R01357, EC 6.2.1.16). Catalysed by acetoacetyl-CoA synthetase: XM25_08375.
  L-Valine <=> 3-Methyl-2-oxobutanoic acid. L-Valine + 2-Oxoglutarate <=> 3-Methyl-2-oxobutanoic acid + L-Glutamate (R01214, EC 2.6.1.42). Catalysed by branched-chain amino acid aminotransferase: XM25_12230.
  2-Methyl-3-oxopropanoate => Propanoyl-CoA. 2-Methyl-3-oxopropanoate + CoA + NAD+ <=> Propanoyl-CoA + CO2 + NADH + H+ (R00922, EC 1.2.1.27). Catalysed by malonate-semialdehyde dehydrogenase (acetylating) / methylmalonate-semialdehyde dehydrogenase: XM25_18010.
  L-Isoleucine <=> (S)-3-Methyl-2-oxopentanoic acid. L-Isoleucine + 2-Oxoglutarate <=> (S)-3-Methyl-2-oxopentanoic acid + L-Glutamate (R02199, EC 2.6.1.42). Catalysed by branched-chain amino acid aminotransferase: XM25_12230.
  L-3-Aminoisobutanoate <=> (S)-Methylmalonate semialdehyde. L-Alanine + (S)-Methylmalonate semialdehyde <=> Pyruvate + L-3-Aminoisobutanoate (R04187, EC 2.6.1.18). Catalysed by beta-alanine--pyruvate transaminase: XM25_18015.
  L-3-Aminoisobutanoate <=> (S)-Methylmalonate semialdehyde. L-3-Aminoisobutanoate + 2-Oxoglutarate <=> (S)-Methylmalonate semialdehyde + L-Glutamate (R04188, EC 2.6.1.22). Catalysed by 4-aminobutyrate aminotransferase / (S)-3-amino-2-methylpropionate transaminase / 5-aminovalerate transaminase: XM25_20920.

Compounds on the reference map, across all species:
Acetyl-CoA; Thiamin diphosphate; Succinyl-CoA; Propanoyl-CoA; L-Leucine; 3-Methyl-2-oxobutanoic acid; Acetoacetate; L-Valine; 4-Methyl-2-oxopentanoate; Acetoacetyl-CoA; 2-Methyl-3-oxopropanoate; (S)-3-Hydroxy-3-methylglutaryl-CoA; L-Isoleucine; 2-Methylpropanoyl-CoA; (S)-3-Methyl-2-oxopentanoic acid; (S)-Methylmalonyl-CoA; (R)-3-Amino-2-methylpropanoate; (R)-Methylmalonyl-CoA; Methylmalonate; 3-Methylbutanoyl-CoA; 3-Methylcrotonyl-CoA; 3-Methylglutaconyl-CoA; L-3-Aminoisobutanoate; 2-Methylacetoacetyl-CoA; 2-Methylbut-2-enoyl-CoA; 2-Methylprop-2-enoyl-CoA; (2S,3S)-3-Hydroxy-2-methylbutanoyl-CoA; Branched chain fatty acid; 3-Hydroxyisovaleryl-CoA; (S)-3-Hydroxyisobutyryl-CoA; (S)-3-Hydroxyisobutyrate; (S)-Methylmalonate semialdehyde; Enzyme N6-(lipoyl)lysine; Enzyme N6-(dihydrolipoyl)lysine; 3-Methyl-1-hydroxybutyl-ThPP; [Dihydrolipoyllysine-residue (2-methylpropanoyl)transferase] S-(3-methylbutanoyl)dihydrolipoyllysine; 2-Methyl-1-hydroxypropyl-ThPP; [Dihydrolipoyllysine-residue (2-methylpropanoyl)transferase] S-(2-methylpropanoyl)dihydrolipoyllysine; 2-Methyl-1-hydroxybutyl-ThPP; [Dihydrolipoyllysine-residue (2-methylpropanoyl)transferase] S-(2-methylbutanoyl)dihydrolipoyllysine; (S)-2-Methylbutanoyl-CoA; 3-Hydroxyisovalerate

Modules complete in this genome:
  Propanoyl-CoA metabolism, propanoyl-CoA => succinyl-CoA (M00741)

Related pathways:
  Citrate cycle (TCA cycle); Pyrimidine metabolism; Valine, leucine and isoleucine biosynthesis; Propanoate metabolism; Terpenoid backbone biosynthesis
